A KEGG organism pathway
Organism: Candidatus Methanoliparum sp. LAM-1 (Prokaryotes > Archaea > Methanobacteriota > Methanoliparum)
The steps and any description are KEGG's general ones. This genome's genes are matched to them by orthology.

Reactions
  L-Methionine => S-Adenosyl-L-methionine. Orthophosphate + Diphosphate + S-Adenosyl-L-methionine <=> ATP + L-Methionine + H2O (R00177, EC 2.5.1.6). Catalysed by S-adenosylmethionine synthetase: MTLP_10620.
  3-Dehydroshikimate => 3,5-Dehydroshikimate. 3-Dehydroshikimate + NADP+ <=> 3,5-Dehydroshikimate + NADPH + H+ (R12885, EC 1.1.1.25). Catalysed by shikimate dehydrogenase: MTLP_06920.

Name of this pathway: Biosynthesis of various plant secondary metabolites - Candidatus Methanoliparum sp. LAM-1
KEGG pathway melu00999
Class: Metabolism > Biosynthesis of other secondary metabolites
